Organism: Roseicella frigidaeris. Proteins placed by automatic annotation (unreviewed entries).

Sub-pathway: (S)-malate from isocitrate
Step 2 of 2: malate synthase (EC 2.3.3.9). Genes: glcB (DOO78_16900, A0A327M4M3)
  glyoxylate + acetyl-CoA + H2O = (S)-malate + CoA + H(+) [RHEA:18181]

Pathway: glyoxylate cycle (carbohydrate metabolism) in Roseicella frigidaeris.
